One subsystem of AGORA2 Anaerostipes caccae ERR2221232, a genome-scale metabolic model of Anaerostipes caccae ERR2221232, version 2.01: 7 reactions and 15 genes.

- ATP + D-Galactose -> ADP + D-galactopyranose 1-phosphate + H+ in the cytosol. Galactokinase (EC 2.7.1.6), encoded by ERR2221232.contigs.RAST.CDS.2613.
- D-galactopyranose 1-phosphate + H+ + UTP <-> Diphosphate + UDP-D-galactose(2-) in the cytosol. Galactose-1-Phosphate Uridylyltransferase (EC 2.7.7.10, 2.7.7.64), encoded by ERR2221232.contigs.RAST.CDS.2611.
- UDPglucose <-> UDP-D-galactose(2-) in the cytosol. UDPglucose 4-Epimerase (EC 5.1.3.2), encoded by ERR2221232.contigs.RAST.CDS.2610.
- D-galactopyranose 1-phosphate + UDPglucose <-> D-Glucose 1-phosphate + UDP-D-galactose(2-) in the cytosol. UDPglucose-Hexose-1-Phosphate Uridylyltransferase (EC 2.7.7.12), no gene assigned.
- D-Glucose 1-phosphate + H+ + UTP <-> Diphosphate + UDPglucose in the cytosol. UTP-Glucose-1-Phosphate Uridylyltransferase (EC 2.7.7.9), encoded by ERR2221232.contigs.RAST.CDS.962.
- Galactitol 1-phosphate + NAD+ <-> H+ + NADH + D-Tagatose 6-phosphate in the cytosol. Galactitol-1-phosphate dehydrogenase (EC 1.1.1.251), encoded by ERR2221232.contigs.RAST.CDS.2630 or ERR2221232.contigs.RAST.CDS.2632 or ERR2221232.contigs.RAST.CDS.1505 or ERR2221232.contigs.RAST.CDS.3225 or ERR2221232.contigs.RAST.CDS.560 or ERR2221232.contigs.RAST.CDS.1701 or ERR2221232.contigs.RAST.CDS.1504 or ERR2221232.contigs.RAST.CDS.1697.
- D-Tagatose 1,6-biphosphate <-> Dihydroxyacetone phosphate + Glyceraldehyde 3-phosphate in the cytosol. Tagatose-bisphosphate aldolase (EC 4.1.2.40), encoded by ERR2221232.contigs.RAST.CDS.2626 or ERR2221232.contigs.RAST.CDS.559 or ERR2221232.contigs.RAST.CDS.2962.

Subsystem: Galactose metabolism